Organism: Allium sativum
Source: MapMan bin assignment (PLAZA 5.0)

Genes assigned to this bin (5):
Asa2G02435, Asa2G03057, Asa2G03056, Asa2G05384, Asa2G02426

MapMan bin: Cell wall organisation > lignin > monolignol biosynthesis > caffeic acid O-methyltransferase (COMT)
Identifier: 21.6.1.7
Parent bin: Cell wall organisation > lignin > monolignol biosynthesis
